Organism: Vibrio palustris. Proteins placed by automatic annotation (unreviewed entries).

Member: anhydro-N-acetylmuramic acid kinase (EC 2.7.1.170). Genes: anmK (VPAL9027_03317, A0A1R4B8N5)
  1,6-anhydro-N-acetyl-beta-muramate + ATP + H2O = N-acetyl-D-muramate 6-phosphate + ADP + H(+) [RHEA:24952]
Member: N-acetylmuramic acid 6-phosphate etherase (EC 4.2.1.126). Genes: murQ (VPAL9027_03318, A0A1R4B8N0)
  N-acetyl-D-muramate 6-phosphate + H2O = N-acetyl-D-glucosamine 6-phosphate + (R)-lactate [RHEA:26410]

Pathway: 1,6-anhydro-N-acetylmuramate degradation (amino-sugar metabolism) in Vibrio palustris.
